FoF1-type ATP synthase in Kurthia zopfii NCTC404

Genome GCF_900637935.1 (Bacilli); 8 of 12 orthologous groups present.

- AtpA, FoF1-type ATP synthase, alpha subunit (COG0056; EC 7.1.2.2): EL223_RS02160 (WP_109350876.1, 507 aa)
- AtpD, FoF1-type ATP synthase, beta subunit (COG0055; EC 7.1.2.2): EL223_RS02150 (WP_109350874.1, 474 aa)
- AtpG, FoF1-type ATP synthase, gamma subunit (COG0224; EC 7.1.2.2): EL223_RS02155 (WP_109350875.1, 285 aa)
- AtpH, FoF1-type ATP synthase, delta subunit (COG0712; EC 7.1.2.2): EL223_RS02165 (WP_109350877.1, 178 aa)
- AtpC, FoF1-type ATP synthase, epsilon subunit (COG0355; EC 7.1.2.2): EL223_RS02145 (WP_109350873.1, 134 aa)
- AtpB, FoF1-type ATP synthase, membrane subunit a (COG0356; EC 7.1.2.2): EL223_RS02180 (WP_109350879.1, 237 aa)
- AtpF, FoF1-type ATP synthase, membrane subunit b or b' (COG0711; EC 7.1.2.2): EL223_RS02170 (WP_109350878.1, 174 aa)
- AtpE, FoF1-type ATP synthase, membrane subunit c/Archaeal/vacuolar-type H+-ATPase, subunit K (COG0636; EC 7.1.2.2): EL223_RS02175 (WP_087682507.1, 70 aa)
Not found in this genome: AtpI (COG3312), AtpZ (COG5336), Atp1 (COG5756), AtpR (COG5757)
